D-ribose degradation in Levilactobacillus brevis ATCC 367

Class: Carbohydrate metabolism. Proteins placed by automatic annotation (unreviewed entries).

Sub-pathway: D-ribose 5-phosphate from beta-D-ribopyranose
Step 2 of 2: ribokinase (EC 2.7.1.15). Genes: rbsK (LVIS_1421, Q03QK3)
  D-ribose + ATP = D-ribose 5-phosphate + ADP + H(+) [RHEA:13697]
